Organism: Limosilactobacillus albertensis. Proteins placed by automatic annotation (unreviewed entries).

Sub-pathway: cob(II)yrinate a,c-diamide from sirohydrochlorin (anaerobic route)
Step 6 of 10: cobalt-precorrin-5B (C(1))-methyltransferase (EC 2.1.1.195). Genes: cbiD (H5S40_05005, A0A7W3TRJ0)
  Co-precorrin-5B + S-adenosyl-L-methionine = Co-precorrin-6A + S-adenosyl-L-homocysteine [RHEA:26285]
Step 10 of 10: cobyrinate a,c-diamide synthase (glutamine-hydrolyzing) (EC 6.3.5.11). Genes: cbiA (H5S40_05020, A0A7W3TRE4)
  cob(II)yrinate + 2 L-glutamine + 2 ATP + 2 H2O = cob(II)yrinate a,c diamide + 2 L-glutamate + 2 ADP + 2 phosphate + 2 H(+) [RHEA:26289]

Sub-pathway: adenosylcobalamin from cob(II)yrinate a,c-diamide
Step 2 of 7: corrinoid adenosyltransferase (EC 2.5.1.17). Genes: H5S40_05030 (A0A7W3TRF4), H5S40_05090 (A0A7W3TRX0)
  2 cob(II)yrinate a,c diamide + reduced [electron-transfer flavoprotein] + 2 ATP = 2 adenosylcob(III)yrinate a,c-diamide + 2 triphosphate + oxidized [electron-transfer flavoprotein] + 3 H(+) [RHEA:11528]
  2 cob(II)alamin + reduced [electron-transfer flavoprotein] + 2 ATP = 2 adenosylcob(III)alamin + 2 triphosphate + oxidized [electron-transfer flavoprotein] + 3 H(+) [RHEA:28671]
Step 5 of 7: adenosylcobinamide-phosphate guanylyltransferase (EC 2.7.7.62); adenosylcobinamide kinase (EC 2.7.1.156). Genes: H5S40_04905 (A0A7W3Y886)
  adenosylcob(III)inamide phosphate + GTP + H(+) = adenosylcob(III)inamide-GDP + diphosphate [RHEA:22712]
  adenosylcob(III)inamide + GTP = adenosylcob(III)inamide phosphate + GDP + H(+) [RHEA:15765]
  adenosylcob(III)inamide + ATP = adenosylcob(III)inamide phosphate + ADP + H(+) [RHEA:15769]
Step 7 of 7: adenosylcobinamide-GDP ribazoletransferase (EC 2.7.8.26). Genes: cobS (H5S40_04900, A0A7W3Y8J4)
  alpha-ribazole + adenosylcob(III)inamide-GDP = adenosylcob(III)alamin + GMP + H(+) [RHEA:16049]
  alpha-ribazole 5'-phosphate + adenosylcob(III)inamide-GDP = adenosylcob(III)alamin 5'-phosphate + GMP + H(+) [RHEA:23560]

Not placed at a step:
Other members. Genes: cbiN (H5S40_04950, A0A7W3TRC9), cobQ (H5S40_04935, A0A7W3TRD1), H5S40_05010 (A0A7W3TRE0), H5S40_04995 (A0A7W3TRE6), cbiM (H5S40_04955, A0A7W3TRE7), H5S40_05000 (A0A7W3TRN9), cobD (H5S40_05015, A0A7W3TRW2), H5S40_04990 (A0A7W3TRZ4), H5S40_04960 (A0A7W3Y802), cobJ (H5S40_04980, A0A7W3Y896), cobK (H5S40_04975, A0A7W3Y8J8)

Pathway: adenosylcobalamin biosynthesis (cofactor biosynthesis) in Limosilactobacillus albertensis.
